LPS lipid A biosynthesis in Zhouia amylolytica AD3

Class: Bacterial outer membrane biogenesis. Proteins placed by automatic annotation (unreviewed entries).

Member: UDP-3-O-(3-hydroxymyristoyl)glucosamine N-acyltransferase (EC 2.3.1.191). Genes: lpxD (P278_12770, W2UN05)
  a UDP-3-O-[(3R)-3-hydroxyacyl]-alpha-D-glucosamine + a (3R)-hydroxyacyl-[ACP] = a UDP-2-N,3-O-bis[(3R)-3-hydroxyacyl]-alpha-D-glucosamine + holo-[ACP] + H(+) [RHEA:53836]
